L-arginine biosynthesis in Urinicoccus massiliensis

Class: Amino-acid biosynthesis. Proteins placed by automatic annotation (unreviewed entries).

Sub-pathway: carbamoyl phosphate from bicarbonate
Step 1 of 1: carbamoyl-phosphate synthase (glutamine-hydrolyzing) (EC 6.3.5.5); carbamoyl-phosphate synthase (ammonia) (EC 6.3.4.16). Genes: carB (NCTC13150_00346, A0A8H2QXI5)
  hydrogencarbonate + L-glutamine + 2 ATP + H2O = carbamoyl phosphate + L-glutamate + 2 ADP + phosphate + 2 H(+) [RHEA:18633]
  hydrogencarbonate + NH4(+) + 2 ATP = carbamoyl phosphate + 2 ADP + phosphate + 2 H(+) [RHEA:18029]
